Pathway: Carbon fixation pathways in prokaryotes - Pseudonocardia autotrophica
KEGG pathway paut00720
Organism: Pseudonocardia autotrophica (Prokaryotes > Bacteria > Actinomycetota > Pseudonocardia)
Derived from the reference map by orthology, which does not show that the pathway is active here.
Class: Metabolism > Energy metabolism

[Reductive citrate cycle (Arnon-Buchanan cycle) (module M00173, partly present)]
1. Acetyl-CoA => Pyruvate. 2 Reduced ferredoxin + Acetyl-CoA + CO2 + 2 H+ <=> 2 Oxidized ferredoxin + Pyruvate + CoA (R01196, EC 1.2.7.11). Catalysed by 2-oxoglutarate/2-oxoacid ferredoxin oxidoreductase subunit alpha: korA (Pdca_59720); 2-oxoglutarate/2-oxoacid ferredoxin oxidoreductase subunit beta: korB (Pdca_59730).
2. Pyruvate => Phosphoenolpyruvate. ATP + Pyruvate + Orthophosphate <=> AMP + Phosphoenolpyruvate + Diphosphate (R00206, EC 2.7.9.1). Catalysed by pyruvate, orthophosphate dikinase: Pdca_39830, Pdca_45330, Pdca_49530.
3. Phosphoenolpyruvate => Oxaloacetate. Orthophosphate + Oxaloacetate <=> H2O + Phosphoenolpyruvate + CO2 (R00345, EC 4.1.1.31). Catalysed by phosphoenolpyruvate carboxylase: ppc (Pdca_64230).
  Alternative to steps 2-3: Pyruvate => Oxaloacetate. ATP + Pyruvate + HCO3- <=> ADP + Orthophosphate + Oxaloacetate (R00344, EC 6.4.1.1). Catalysed by pyruvate carboxylase: Pdca_18350.
4. Oxaloacetate => (S)-Malate. (S)-Malate + NAD+ <=> Oxaloacetate + NADH + H+ (R00342, EC 1.1.1.37). Catalysed by malate dehydrogenase: mdh (Pdca_42100), Pdca_49360.
5. (S)-Malate <=> Fumarate. (S)-Malate <=> Fumarate + H2O (R01082, EC 4.2.1.2). Catalysed by fumarate hydratase, class I: Pdca_23400; fumarate hydratase, class II: fumC (Pdca_10670).
6. Fumarate <=> Succinate. Quinone + Succinate <=> Hydroquinone + Fumarate (R02164, EC 1.3.5.1). Catalysed by succinate dehydrogenase flavoprotein subunit: sdhA_1 (Pdca_20070), sdhA_2 (Pdca_20110); succinate dehydrogenase iron-sulfur subunit: Pdca_20080, sdhB (Pdca_20120); succinate dehydrogenase cytochrome b subunit: Pdca_20060.
7. Succinate => Succinyl-CoA. ATP + Succinate + CoA <=> ADP + Orthophosphate + Succinyl-CoA (R00405, EC 6.2.1.5). Catalysed by succinyl-CoA synthetase alpha subunit: sucD (Pdca_57450); succinyl-CoA synthetase beta subunit: sucC (Pdca_57460).
8. Succinyl-CoA => 2-Oxoglutarate. 2 Reduced ferredoxin + Succinyl-CoA + CO2 + 2 H+ <=> 2 Oxidized ferredoxin + 2-Oxoglutarate + CoA (R01197, EC 1.2.7.11, 1.2.7.3). Catalysed by 2-oxoglutarate/2-oxoacid ferredoxin oxidoreductase subunit alpha: korA; 2-oxoglutarate/2-oxoacid ferredoxin oxidoreductase subunit beta: korB.
9. 2-Oxoglutarate => Isocitrate. Isocitrate + NADP+ <=> 2-Oxoglutarate + CO2 + NADPH + H+ (R00267, EC 1.1.1.42). Catalysed by isocitrate dehydrogenase: leuB_2 (Pdca_24100), Pdca_57310.
10. Isocitrate => cis-Aconitate. Isocitrate <=> cis-Aconitate + H2O (R01900, EC 4.2.1.3). Catalysed by aconitate hydratase: acnA (Pdca_32480).
11. cis-Aconitate => Citrate. Citrate <=> cis-Aconitate + H2O (R01325, EC 4.2.1.3). Catalysed by aconitate hydratase: acnA.
12. Citrate => (3S)-Citryl-CoA. Reaction R01322. No gene is listed for this step.
13. (3S)-Citryl-CoA => Oxaloacetate + Acetyl-CoA. Reaction R00354. No gene is listed for this step.

[Further reactions]
  Acetyl-CoA => Malonyl-CoA. ATP + Acetyl-CoA + HCO3- <=> ADP + Orthophosphate + Malonyl-CoA (R00742, EC 6.4.1.2). Catalysed by acetyl-CoA carboxylase, biotin carboxylase subunit: Pdca_34550; acetyl-CoA carboxylase biotin carboxyl carrier protein: Pdca_34560.
  (S)-Methylmalonyl-CoA => (R)-Methylmalonyl-CoA. (R)-Methylmalonyl-CoA <=> (S)-Methylmalonyl-CoA (R02765, EC 5.1.99.1). Catalysed by methylmalonyl-CoA/ethylmalonyl-CoA epimerase: mce (Pdca_54440).
  (R)-Methylmalonyl-CoA <=> Succinyl-CoA (R00833, EC 5.4.99.2). Catalysed by methylmalonyl-CoA mutase: Pdca_35190, Pdca_35200.
  2-Methylfumaryl-CoA <=> 3-Methylfumaryl-CoA (R09283, EC 5.4.1.3). Catalysed by 2-methylfumaryl-CoA isomerase: Pdca_37090.
  3-Methylfumaryl-CoA => (3S)-Citramalyl-CoA. 3-Methylfumaryl-CoA + H2O <=> (3S)-Citramalyl-CoA (R09282, EC 4.2.1.153). Catalysed by 3-methylfumaryl-CoA hydratase: Pdca_37050.
  Acetoacetyl-CoA => Acetyl-CoA. 2 Acetyl-CoA <=> CoA + Acetoacetyl-CoA (R00238, EC 2.3.1.9). Catalysed by acetyl-CoA C-acetyltransferase: Pdca_01540, Pdca_07640, Pdca_08190, atoB_1 (Pdca_10450), Pdca_50230, atoB_2 (Pdca_53830), atoB_3 (Pdca_54430), Pdca_63890, atoB_4 (Pdca_64410).
  10-Formyltetrahydrofolate => 5,10-Methenyltetrahydrofolate. 5,10-Methenyltetrahydrofolate + H2O <=> 10-Formyltetrahydrofolate + H+ (R01655, EC 3.5.4.9). Catalysed by methylenetetrahydrofolate dehydrogenase (NADP+) / methenyltetrahydrofolate cyclohydrolase: folD_1 (Pdca_04050), folD_2 (Pdca_09700), folD_3 (Pdca_14230), folD_4 (Pdca_57350); methenyltetrahydrofolate cyclohydrolase: Pdca_14220.
  5,10-Methenyltetrahydrofolate => 5,10-Methylenetetrahydrofolate. 5,10-Methylenetetrahydrofolate + NADP+ <=> 5,10-Methenyltetrahydrofolate + NADPH (R01220, EC 1.5.1.5). Catalysed by methylenetetrahydrofolate dehydrogenase (NADP+) / methenyltetrahydrofolate cyclohydrolase: folD_1, folD_2, folD_3, folD_4.
  5,10-Methylenetetrahydrofolate => 5-Methyltetrahydrofolate. 5-Methyltetrahydrofolate + NAD+ <=> 5,10-Methylenetetrahydrofolate + NADH + H+ (R07168, EC 1.5.1.54). Catalysed by methylenetetrahydrofolate reductase (NADH): metF (Pdca_43130), Pdca_48130, Pdca_65180.
  Acetate => Acetyl-CoA. ATP + Acetate + CoA <=> AMP + Diphosphate + Acetyl-CoA (R00235, EC 6.2.1.1). Catalysed by acetyl-CoA synthetase: acs_1 (Pdca_04730), acs_2 (Pdca_39770), acs_3 (Pdca_43800), Pdca_49030, Pdca_62990, Pdca_63290.
